EMBL GEMs Labilibacter marinus Y11: Vitamins and Cofactor Biosynthesis
Organism: Labilibacter marinus Y11
4 reactions and 4 genes.
The model file names no subsystems; reactions are grouped by the subsystem or pathway that their identifiers have in BiGG, VMH, KEGG or MetaCyc, so a group may be only a fragment of its pathway.

reaction | equation | compartment | EC | gene rule | PMID
Acyl Carrier Protein Synthase | Coenzyme A + H2O => 2 H+ + Pantetheine 4'-phosphate + Adenosine 3',5'-bisphosphate | cytosol | 3.6.1.- | WP_075590809.1 | -
Oxygen Independent coproporphyrinogen-III oxidase | 2 S-Adenosyl-L-methionine + Coproporphyrinogen III + 2 Nicotinamide adenine dinucleotide phosphate - reduced + 2 Ferredoxin (oxidized form 4:2) => 2 CO2 + 2 5'-Deoxyadenosine + 2 H+ + 2 L-Methionine + 2 Nicotinamide adenine dinucleotide phosphate + Protoporphyrinogen IX + 2 Ferredoxin (reduced form 4:2) | cytosol | - | WP_066630292.1 | -
Protoporphyrinogen oxidase (anaerobic, FAD) | 3 Flavin adenine dinucleotide oxidized + Protoporphyrinogen IX => 3 Flavin adenine dinucleotide reduced + Protoporphyrin | cytosol | - | WP_075590123.1 | -
Phosphopantothenate-cysteine ligase | D-4'-Phosphopantothenate + CTP + L-Cysteine => N-((R)-4-Phosphopantothenoyl)-L-cysteine + CDP + H+ + Phosphate | cytosol | 6.3.2.5 | WP_066627162.1 | -